A KEGG organism pathway
Organism: Pseudoalteromonas distincta (Prokaryotes > Bacteria > other Gammaproteobacteria > Pseudoalteromonas)
The steps and any description are KEGG's general ones. This genome's genes are matched to them by orthology.

Reaction sequence 1
(1) beta-D-Glucose 6-phosphate => D-Glucono-1,5-lactone 6-phosphate. beta-D-Glucose 6-phosphate + NADP+ <=> D-Glucono-1,5-lactone 6-phosphate + NADPH + H+ (R02736, EC 1.1.1.363, 1.1.1.49). Catalysed by glucose-6-phosphate 1-dehydrogenase: zwf (FFU37_09220). Alternatively: beta-D-Glucose 6-phosphate + NAD+ <=> D-Glucono-1,5-lactone 6-phosphate + NADH + H+ (R10907, EC 1.1.1.363). Catalysed by glucose-6-phosphate 1-dehydrogenase: zwf.
(2) D-Glucono-1,5-lactone 6-phosphate => 6-Phospho-D-gluconate. D-Glucono-1,5-lactone 6-phosphate + H2O <=> 6-Phospho-D-gluconate (R02035, EC 3.1.1.31). Catalysed by 6-phosphogluconolactonase: pgl (FFU37_09215).
(3) 6-Phospho-D-gluconate => D-Ribulose 5-phosphate. 6-Phospho-D-gluconate + NADP+ <=> D-Ribulose 5-phosphate + CO2 + NADPH + H+ (R01528, EC 1.1.1.44). Catalysed by 6-phosphogluconate dehydrogenase: gndA (FFU37_06170). Alternatively: 6-Phospho-D-gluconate + NAD+ <=> D-Ribulose 5-phosphate + CO2 + NADH + H+ (R10221, EC 1.1.1.343). Catalysed by 6-phosphogluconate dehydrogenase: gndA.
(4) D-Ribulose 5-phosphate <=> D-Xylulose 5-phosphate (R01529, EC 5.1.3.1). Catalysed by ribulose-phosphate 3-epimerase: FFU37_00605.
(5) From the product of step 3: D-Ribulose 5-phosphate <=> D-Ribose 5-phosphate. D-Ribose 5-phosphate <=> D-Ribulose 5-phosphate (R01056, EC 5.3.1.6). Catalysed by ribose 5-phosphate isomerase A: rpiA (FFU37_11575).
(6) D-Ribose 5-phosphate + D-Xylulose 5-phosphate <=> Sedoheptulose 7-phosphate + D-Glyceraldehyde 3-phosphate. Sedoheptulose 7-phosphate + D-Glyceraldehyde 3-phosphate <=> D-Ribose 5-phosphate + D-Xylulose 5-phosphate (R01641, EC 2.2.1.1). Catalysed by transketolase: tkt (FFU37_07845), tkt (FFU37_11555).
(7) Sedoheptulose 7-phosphate + D-Glyceraldehyde 3-phosphate <=> D-Erythrose 4-phosphate + D-Fructose 6-phosphate (R08575, EC 2.2.1.2). Catalysed by transaldolase: tal (FFU37_07840), tal (FFU37_12760).
(8) D-Erythrose 4-phosphate + D-Xylulose 5-phosphate <=> D-Fructose 6-phosphate + D-Glyceraldehyde 3-phosphate. D-Fructose 6-phosphate + D-Glyceraldehyde 3-phosphate <=> D-Erythrose 4-phosphate + D-Xylulose 5-phosphate (R01067, EC 2.2.1.1). Catalysed by transketolase: tkt.
(9) D-Fructose 6-phosphate <=> alpha-D-Glucose 6-phosphate. alpha-D-Glucose 6-phosphate <=> D-Fructose 6-phosphate (R13199, EC 5.3.1.9). Catalysed by glucose-6-phosphate isomerase: FFU37_09225.
(10) alpha-D-Glucose 6-phosphate <=> beta-D-Glucose 6-phosphate (R02739, EC 5.3.1.9). Catalysed by glucose-6-phosphate isomerase: FFU37_09225.

Reaction sequence 2
(1) beta-D-Glucose 6-phosphate => D-Glucono-1,5-lactone 6-phosphate. Reaction R02736 (zwf), as in step 1 of reaction sequence 1.
(2) D-Glucono-1,5-lactone 6-phosphate => 6-Phospho-D-gluconate. Reaction R02035 (pgl), as in step 2 of reaction sequence 1.
(3) 6-Phospho-D-gluconate => 2-Dehydro-3-deoxy-6-phospho-D-gluconate. 6-Phospho-D-gluconate <=> 2-Dehydro-3-deoxy-6-phospho-D-gluconate + H2O (R02036, EC 4.2.1.12). Catalysed by phosphogluconate dehydratase: FFU37_05935.
(4) 2-Dehydro-3-deoxy-6-phospho-D-gluconate <=> D-Glyceraldehyde 3-phosphate + Pyruvate (R05605, EC 4.1.2.14). Catalysed by 2-dehydro-3-deoxyphosphogluconate aldolase / (4S)-4-hydroxy-2-oxoglutarate aldolase: FFU37_05675, eda (FFU37_05940), eda (FFU37_09475).

Further reactions
- D-Fructose 1,6-bisphosphate <=> D-Glyceraldehyde 3-phosphate. D-Fructose 1,6-bisphosphate <=> Glycerone phosphate + D-Glyceraldehyde 3-phosphate (R01068, EC 4.1.2.13). Catalysed by fructose-bisphosphate aldolase, class II: fbaA (FFU37_09470), FFU37_12025.
- D-Ribose 5-phosphate <=> 5-Phospho-alpha-D-ribose 1-diphosphate. ATP + D-Ribose 5-phosphate <=> AMP + 5-Phospho-alpha-D-ribose 1-diphosphate (R01049, EC 2.7.6.1). Catalysed by ribose-phosphate pyrophosphokinase: FFU37_09785.
- 2-Dehydro-3-deoxy-D-gluconate => 2-Dehydro-3-deoxy-6-phospho-D-gluconate. ATP + 2-Dehydro-3-deoxy-D-gluconate <=> ADP + 2-Dehydro-3-deoxy-6-phospho-D-gluconate (R01541, EC 2.7.1.45). Catalysed by 2-dehydro-3-deoxygluconokinase: FFU37_09480.
- D-Fructose 1,6-bisphosphate => D-Fructose 6-phosphate. D-Fructose 1,6-bisphosphate + H2O <=> D-Fructose 6-phosphate + Orthophosphate (R00762, EC 3.1.3.11). Catalysed by fructose-1,6-bisphosphatase I: FFU37_09465, FFU37_13110.
- alpha-D-Glucose 6-phosphate <=> beta-D-Fructose 6-phosphate (R02740, EC 5.3.1.9). Catalysed by glucose-6-phosphate isomerase: FFU37_09225.
- D-Glycerate => 2-Phospho-D-glycerate. D-Glycerate + ATP <=> 2-Phospho-D-glycerate + ADP (R08572, EC 2.7.1.165). Catalysed by glycerate 2-kinase: FFU37_13235.
- D-Glucono-1,5-lactone => D-Gluconic acid. D-Glucono-1,5-lactone + H2O <=> D-Gluconic acid (R01519, EC 3.1.1.17). Catalysed by gluconolactonase: FFU37_07895.
- alpha-D-Ribose 1-phosphate <=> D-Ribose 5-phosphate (R01057, EC 5.4.2.2, 5.4.2.7). Catalysed by phosphoglucomutase: FFU37_07185; phosphopentomutase: FFU37_17760.
- 2-Deoxy-D-ribose 1-phosphate <=> 2-Deoxy-D-ribose 5-phosphate (R02749, EC 5.4.2.7). Catalysed by phosphopentomutase: FFU37_17760.
- 2-Deoxy-D-ribose 5-phosphate <=> D-Glyceraldehyde 3-phosphate. 2-Deoxy-D-ribose 5-phosphate <=> D-Glyceraldehyde 3-phosphate + Acetaldehyde (R01066, EC 4.1.2.4). Catalysed by deoxyribose-phosphate aldolase: deoC (FFU37_16740).

Name of this pathway: Pentose phosphate pathway - Pseudoalteromonas distincta
KEGG pathway pdv00030
Class: Metabolism > Carbohydrate metabolism

Modules complete in this genome
- Pentose phosphate pathway (Pentose phosphate cycle) (M00004)
- PRPP biosynthesis, ribose-5P => PRPP (M00005)
- Pentose phosphate pathway, oxidative phase, glucose-6P => ribulose-5P (M00006)
- Pentose phosphate pathway, non-oxidative phase, fructose-6P => ribose-5P (M00007)
- Entner-Doudoroff pathway, glucose-6P => glyceraldehyde-3P + pyruvate (M00008)
